One subsystem of fwgem Scytosiphon promiscuus MALE, a genome-scale metabolic model of Scytosiphon promiscuus: 3 reactions and 8 genes.

1. RXN-13883
   fungisterol + 2 a ferrocytochrome b5 + dioxygen + 2 H+ -> ergosta-5,7-dienol + 2 a ferricytochrome b5 + 2 H2O  (cytosol)
   Genes: (S_promiscuus_M_contig2_4810_1) or (S_promiscuus_M_contig10_1211_1)

2. RXN-20445
   3 dioxygen + 4α, 14α-dimethyl ergosta-8,25(27)-dienol + 3 a reduced [NADPH-hemoprotein reductase] -> 4α-methyl ergosta-8,14,25(27)-trienol + formate + 3 an oxidized [NADPH-hemoprotein reductase] + 4 H2O + H+  (cytosol)
   Genes: (S_promiscuus_M_contig9_19111_1) or (S_promiscuus_M_contig45_13662_1 and S_promiscuus_M_contig48_14039_1 and S_promiscuus_M_contig48_14038_1)

3. RXN-20446
   4α-methyl ergosta-8,14,25(27)-trienol + NADPH + H+ -> 4α-methyl ergosta-8,25(27)-dienol + NADP+  (cytosol)
   Genes: (S_promiscuus_M_contig48_14010_1) or (S_promiscuus_M_contig2_4766_1)

Genes: S_promiscuus_M_contig2_4810_1, S_promiscuus_M_contig10_1211_1, S_promiscuus_M_contig9_19111_1, S_promiscuus_M_contig45_13662_1, S_promiscuus_M_contig48_14039_1, S_promiscuus_M_contig48_14038_1, S_promiscuus_M_contig48_14010_1, S_promiscuus_M_contig2_4766_1

Subsystem: ergosterol biosynthesis II